Pathway: Focal adhesion - Mustela lutreola (European mink)
KEGG pathway mlk04510
Organism: Mustela lutreola (European mink) (Eukaryotes > Animals > Mammals > Carnivora)
Genes are placed on KEGG's reference pathway by orthology. The organism may not use every step.
Class: Cellular Processes > Cellular community - eukaryotes

Cell-matrix adhesions play essential roles in important biological processes including cell motility, cell proliferation, cell differentiation, regulation of gene expression and cell survival. At the cell-extracellular matrix contact points, specialized structures are formed and termed focal adhesions, where bundles of actin filaments are anchored to transmembrane receptors of the integrin family through a multi-molecular complex of junctional plaque proteins. Some of the constituents of focal adhesions participate in the structural link between membrane receptors and the actin cytoskeleton, while others are signalling molecules, including different protein kinases and phosphatases, their substrates, and various adapter proteins. Integrin signaling is dependent upon the non-receptor tyrosine kinase activities of the FAK and src proteins as well as the adaptor protein functions of FAK, src and Shc to initiate downstream signaling events. These signalling events culminate in reorganization of the actin cytoskeleton; a prerequisite for changes in cell shape and motility, and gene expression. Similar morphological alterations and modulation of gene expression are initiated by the binding of growth factors to their respective receptors, emphasizing the considerable crosstalk between adhesion- and growth factor-mediated signalling.

[Interactions and regulation (reference wiring, genes placed by orthology)]
VWF group (VWF, THBS1, THBS3, COMP, THBS4, THBS2, LAMC1, LAMB1, LAMA1, LAMA2, FN1, COL1A1, COL1A2, COL2A1, COL4A2, COL4A1, COL4A6, COL4A5, COL4A4, COL4A3, COL6A5, COL6A6, COL6A1, COL6A2, COL6A3, COL9A3, COL9A2, COL9A1, LAMA5, LAMA3, LAMA4, LAMB2, LAMB3, LAMB4, LAMC2, LAMC3, CHAD, RELN, SPP1, VTN, TNC, TNR, TNN, TNXB, IBSP, 131824529 [COL6A]) activates the complex of ITGB1 group (ITGB1, ITGB3, ITGB4, ITGB5, ITGB6, ITGB7, ITGB8) + ITGA2B group (ITGA2B, ITGA1, ITGA2, ITGA3, ITGA4, ITGA5, ITGA6, ITGAV, ITGA7, ITGA8, ITGA9, ITGA10, ITGA11).
FLNA/FLNB binds the complex of ITGB1 group + ITGA2B group.
ZYX binds ACTN4/ACTN1 and ACTG1/ACTB.
ACTN4/ACTN1 binds the complex of ITGB1 group + ITGA2B group.
VASP binds the complex of ITGB1 group + ITGA2B group and ACTG1/ACTB.
EMP2 binds ITGB1 group.
ITGB1 group binds CAV1/CAV2/CAV3 and PRKCA/PRKCB/PRKCG.
ITGB1 group activates SRC and PTK2.
CAV1/CAV2/CAV3 activates FYN.
FYN activates SHC1 group (SHC1, SHC2, SHC3, SHC4) by phosphorylation.
SHC1 group activates GRB2.
GRB2 activates SOS2/SOS1.
SOS2/SOS1 activates HRAS.
HRAS activates PIK3CD group (PIK3CD, PIK3CB, PIK3CA, PIK3R3, PIK3R2, PIK3R1) and RAF1.
PIK3CD group is linked to ILK, PDPK1, AKT3/AKT2/AKT1 and VAV3/VAV2/VAV1 via Phosphatidylinositol-3,4,5-trisphosphate.
PDPK1 phosphorylates AKT3/AKT2/AKT1.
AKT3/AKT2/AKT1 inhibits GSK3B by phosphorylation.
GSK3B inhibits CTNNB1 by phosphorylation.
CTNNB1 induces expression of CCND1/CCND2/CCND3.
ILK binds PXN.
ILK phosphorylates AKT3/AKT2/AKT1.
PXN binds the complex of ITGB1 group + ITGA2B group, VCL and PARVA/PARVB/PARVG.
PXN acts indirectly on ACTG1/ACTB.
PARVA/PARVB/PARVG binds the complex of ITGB1 group + ITGA2B group, ILK and ACTG1/ACTB.
VCL binds ACTN4/ACTN1, TLN1/TLN2 and ACTG1/ACTB.
TLN1/TLN2 binds the complex of ITGB1 group + ITGA2B group.
VAV3/VAV2/VAV1 activates RAC1/RAC2/RAC3.
RAC1/RAC2/RAC3 activates PAK1 group (PAK1, PAK2, PAK3, PAK4, PAK5, PAK6).
RAC1/RAC2/RAC3 acts indirectly on MAPK8/MAPK10/MAPK9 (phosphorylation).
RAC1/RAC2/RAC3 indirectly activates ACTG1/ACTB.
PAK1 group phosphorylates RAF1 and MAP2K1.
PAK1 group inhibits MYLK2 group (MYLK2, MYLK3, MYLK, MYLK4) by phosphorylation.
MYLK2 group activates MYL2 group (MYL2, MYL5, MYL7, MYL9, MYL10, MYL11, 131810837 [MYL12], 131810838 [MYL12], 131824425 [MYL12]) by phosphorylation.
MYL2 group activates ACTG1/ACTB.
RAF1 phosphorylates MAP2K1.
RAF1 inhibits BAD by phosphorylation.
MAP2K1 phosphorylates MAPK1/MAPK3.
MAP2K1 inhibits BAD by phosphorylation.
MAPK1/MAPK3 phosphorylates ELK1 and BCL2.
ELK1 induces expression of CCND1/CCND2/CCND3 and BIRC3/BIRC2/XIAP.
MAPK8/MAPK10/MAPK9 phosphorylates JUN.
JUN induces expression of CCND1/CCND2/CCND3.
PRKCA/PRKCB/PRKCG activates PTK2 by phosphorylation.
PTK2 activates PIK3CD group and GRB2.
PTK2 phosphorylates SRC, RASGRF1 and BCAR1.
PTK2 activates SHC1 group and PXN by phosphorylation.
PTK2 acts indirectly on CAPN2.
RASGRF1 activates RHOA/131811641 [RHOA].
RHOA/131811641 [RHOA] activates DIAPH1, ROCK1/ROCK2 and PIP5K1A/PIP5K1B/PIP5K1C.
ROCK1/ROCK2 phosphorylates MYL2 group.
ROCK1/ROCK2 inhibits PPP1CC group (PPP1CC, PPP1CA, PPP1CB, PPP1R12A, PPP1R12B, PPP1R12C) by phosphorylation.
PPP1CC group inhibits MYL2 group by dephosphorylation.
DIAPH1 acts indirectly on ACTG1/ACTB.
PIP5K1A/PIP5K1B/PIP5K1C is linked to VCL and ACTG1/ACTB via 1-Phosphatidyl-D-myo-inositol 4,5-bisphosphate.
SRC phosphorylates ARHGAP35/ARHGAP5.
ARHGAP35/ARHGAP5 inhibits RHOA/131811641 [RHOA].
CAPN2 inhibits TLN1/TLN2.
BCAR1 activates CRKL/CRK.
CRKL/CRK activates DOCK1, RAPGEF1 and PXN.
RAPGEF1 activates RAP1A/RAP1B.
RAP1A/RAP1B activates MAPK8/MAPK10/MAPK9 and BRAF.
BRAF phosphorylates MAP2K1.
DOCK1 activates RAC1/RAC2/RAC3.
PTEN group (PTEN, 131828977 [PTEN], 131828978 [PTEN], 131829020 [PTEN]) inhibits PTK2 by dephosphorylation.
PTEN group inhibits Phosphatidylinositol-3,4,5-trisphosphate by dephosphorylation.
Phosphatidylinositol-3,4,5-trisphosphate activates ILK, PDPK1 and AKT3/AKT2/AKT1.
CDC42 group (CDC42, 131810066 [CDC42], 131811594 [CDC42], 131833155 [CDC42]) activates PAK1 group.
CDC42 group indirectly activates ACTG1/ACTB and RAC1/RAC2/RAC3.
EGF group (EGF, PDGFA, PDGFB, VEGFA, VEGFB, PGF, VEGFC, VEGFD, PDGFC, PDGFD, IGF1, HGF) activates EGFR group (EGFR, PDGFRA, ERBB2, IGF1R, PDGFRB, FLT1, FLT4, KDR, MET).
EGFR group activates SHC1 group, PTK2 and PIK3CD group.
EMP1 binds EGFR group.

[Genes]
ROCK2 (131807367): rho-associated protein kinase 2 [K17388; EC 2.7.11.39]
COL9A3 (131807495): collagen alpha-3(IX) chain [K08131]
SRC (131807708): proto-oncogene tyrosine-protein kinase Src isoform X1 [K05704; EC 2.7.10.2]
MYL9 (131807732): myosin regulatory light polypeptide 9 [K12755]
MYLK2 (131808024): myosin light chain kinase 2, skeletal/cardiac muscle [K00907; EC 2.7.11.18]
PAK5 (131808081): serine/threonine-protein kinase PAK 5 [K05736; EC 2.7.11.1]
LAMA5 (131808591): laminin subunit alpha-5 isoform X1 [K06240]
ILK (131808688): integrin-linked protein kinase isoform X1 [K06272; EC 2.7.11.1]
ITGA10 (131808792): LOW QUALITY PROTEIN: integrin alpha-10 [K06586]
PIP5K1A (131808865): phosphatidylinositol 4-phosphate 5-kinase type-1 alpha isoform X1 [K00889; EC 2.7.1.68]
CDC42 (131808912): cell division control protein 42 homolog isoform X1 [K04393]
PIK3CD (131809015): phosphatidylinositol 4,5-bisphosphate 3-kinase catalytic subunit delta isoform isoform X1 [K00922; EC 2.7.1.153]
JUN (131809019): transcription factor Jun [K04448]
PARVA (131809399): alpha-parvin isoform X1 [K06275]
COL9A2 (131810003): collagen alpha-2(IX) chain isoform X1 [K08131]
VAV3 (131810028): guanine nucleotide exchange factor VAV3 isoform X1 [K05730]
131810066: cell division control protein 42 homolog [K04393]
RAP1A (131810068): ras-related protein Rap-1A [K04353]
PIK3R3 (131810162): phosphatidylinositol 3-kinase regulatory subunit gamma isoform X1 [K02649]
131810837: myosin regulatory light polypeptide 9 isoform X1 [K12757]
131810838: myosin regulatory light chain 12B [K12757]
PXN (131810869): paxillin isoform X1 [K05760]
CRKL (131811098): crk-like protein [K04438]
PPP1CC (131811171): serine/threonine-protein phosphatase PP1-gamma catalytic subunit [K06269; EC 3.1.3.16]
LAMA1 (131811428): laminin subunit alpha-1 [K05637]
131811594: cell division control protein 42 homolog [K04393]
131811641: transforming protein RhoA-like [K04513]
LAMA3 (131811666): laminin subunit alpha-3 isoform X1 [K06240]
MYL2 (131811692): myosin regulatory light chain 2, ventricular/cardiac muscle isoform [K10351]
MAPK1 (131811758): mitogen-activated protein kinase 1 [K04371; EC 2.7.11.24]
BCL2 (131811845): apoptosis regulator Bcl-2 isoform X1 [K02161]
ROCK1 (131811851): rho-associated protein kinase 1 isoform X1 [K04514; EC 2.7.11.39]
PIP5K1B (131812389): phosphatidylinositol 4-phosphate 5-kinase type-1 beta isoform X1 [K00889; EC 2.7.1.68]
TNC (131812433): tenascin isoform X1 [K06252]
SHC3 (131812476): SHC-transforming protein 3 [K17448]
VAV2 (131812504): guanine nucleotide exchange factor VAV2 isoform X1 [K05730]
RAPGEF1 (131812612): rap guanine nucleotide exchange factor 1 isoform X1 [K06277]
LAMC3 (131812737): laminin subunit gamma-3 isoform X1 [K06247]
TLN1 (131812767): talin-1 isoform X1 [K06271]
COL4A2 (131813524): collagen alpha-2(IV) chain isoform X1 [K06237]
COL4A1 (131813526): collagen alpha-1(IV) chain isoform X1 [K06237]
FLT1 (131814136): vascular endothelial growth factor receptor 1 isoform X1 [K05096; EC 2.7.10.1]
SHC1 (131814353): SHC-transforming protein 1 isoform X1 [K06279]
LAMC2 (131814364): laminin subunit gamma-2 [K06246]
VEGFB (131814601): vascular endothelial growth factor B isoform X1 [K16858]
BAD (131814653): bcl2-associated agonist of cell death [K02158]
CAPN2 (131814739): calpain-2 catalytic subunit isoform X1 [K03853; EC 3.4.22.53]
PPP1R12B (131814757): protein phosphatase 1 regulatory subunit 12B isoform X1 [K12329]
TNR (131814899): tenascin-R [K06252]
THBS3 (131814941): thrombospondin-3 isoform X1 [K04659]
TNN (131815028): tenascin-N [K06252]
AKT3 (131815063): RAC-gamma serine/threonine-protein kinase isoform X1 [K04456; EC 2.7.11.1]
LAMC1 (131815290): laminin subunit gamma-1 [K05635]
LAMB3 (131815308): laminin subunit beta-3 [K06244]
VTN (131815726): vitronectin [K06251]
ERBB2 (131815770): receptor tyrosine-protein kinase erbB-2 [K05083; EC 2.7.10.1]
CHAD (131815932): chondroadherin [K06248]
PRKCA (131815964): protein kinase C alpha type [K02677; EC 2.7.11.13]
ITGB3 (131816001): integrin beta-3 [K06493]
CRK (131816057): adapter molecule crk isoform X1 [K04438]
ACTG1 (131816144): actin, cytoplasmic 2 [K05692]
COL1A1 (131816171): collagen alpha-1(I) chain [K06236]
PPP1CA (131816316): serine/threonine-protein phosphatase PP1-alpha catalytic subunit [K06269; EC 3.1.3.16]
ITGA3 (131816419): integrin alpha-3 isoform X1 [K06482]
ITGA2B (131816536): integrin alpha-IIb isoform X1 [K06476]
GRB2 (131816784): growth factor receptor-bound protein 2 [K04364]
RAC3 (131816825): ras-related C3 botulinum toxin substrate 3 isoform X1 [K07861]
ITGB4 (131816967): integrin beta-4 isoform X1 [K06525]
CCND1 (131817001): G1/S-specific cyclin-D1 [K04503]
MYLK3 (131817477): myosin light chain kinase 3 isoform X1 [K00907; EC 2.7.11.18]
AKT2 (131817507): RAC-beta serine/threonine-protein kinase isoform X1 [K04456; EC 2.7.11.1]
BCAR1 (131817944): LOW QUALITY PROTEIN: breast cancer anti-estrogen resistance protein 1 [K05726]
PAK4 (131817960): serine/threonine-protein kinase PAK 4 [K05734; EC 2.7.11.1]
HRAS (131818337): GTPase HRas isoform X1 [K02833]
ARHGAP35 (131818622): rho GTPase-activating protein 35 [K05732]
VASP (131818796): vasodilator-stimulated phosphoprotein isoform X1 [K06274]
ACTN4 (131818799): alpha-actinin-4 isoform X1 [K05699]
PPP1R12C (131818802): protein phosphatase 1 regulatory subunit 12C isoform X1 [K17457]
PRKCG (131818861): protein kinase C gamma type [K19663; EC 2.7.11.13]
MYL11 (131819264): myosin regulatory light chain 11 isoform X1 [K12758]
PDGFA (131819467): platelet-derived growth factor subunit A isoform X1 [K04359]
MYL10 (131819566): myosin regulatory light chain 10 [K12756]
PRKCB (131819600): protein kinase C beta type isoform X1 [K19662; EC 2.7.11.13]
IBSP (131819701): bone sialoprotein 2 [K06253]
MYL5 (131819729): myosin light chain 5 [K12753]
PDPK1 (131819765): 3-phosphoinositide-dependent protein kinase 1 isoform X1 [K06276; EC 2.7.11.1]
RAC1 (131819826): ras-related C3 botulinum toxin substrate 1 isoform X1 [K04392]
EMP2 (131819887): epithelial membrane protein 2 [K26256]
ACTB (131820100): actin, cytoplasmic 1 [K05692]
MAPK3 (131820131): mitogen-activated protein kinase 3 [K04371; EC 2.7.11.24]
VEGFC (131820340): vascular endothelial growth factor C [K05449]
FLNA (131820782): filamin-A isoform X1 [K04437]
COL4A6 (131820789): collagen alpha-6(IV) chain isoform X1 [K06237]
ELK1 (131820861): ETS domain-containing protein Elk-1 [K04375]
PAK3 (131821335): serine/threonine-protein kinase PAK 3 isoform X1 [K05733; EC 2.7.11.1]
VEGFD (131821520): vascular endothelial growth factor D [K05449]
COL4A5 (131822161): collagen alpha-5(IV) chain [K06237]
XIAP (131822235): E3 ubiquitin-protein ligase XIAP isoform X1 [K04725; EC 2.3.2.27]
SHC2 (131823143): SHC-transforming protein 2 [K17447]
PIP5K1C (131823296): phosphatidylinositol 4-phosphate 5-kinase type-1 gamma isoform X1 [K00889; EC 2.7.1.68]
VAV1 (131823393): proto-oncogene vav isoform X1 [K05730]
PIK3R2 (131823754): phosphatidylinositol 3-kinase regulatory subunit beta [K02649]
COMP (131823781): cartilage oligomeric matrix protein [K04659]
LAMB2 (131823907): laminin subunit beta-2 [K06243]
RHOA (131823928): transforming protein RhoA [K04513]
KDR (131824009): vascular endothelial growth factor receptor 2 isoform X1 [K05098; EC 2.7.10.1]
PDGFRA (131824031): platelet-derived growth factor receptor alpha [K04363; EC 2.7.10.1]
FLNB (131824065): filamin-B isoform X1 [K27392]
RAF1 (131824239): RAF proto-oncogene serine/threonine-protein kinase isoform X1 [K04366; EC 2.7.11.1]
ITGA9 (131824375): integrin alpha-9 isoform X1 [K06585]
CTNNB1 (131824424): catenin beta-1 [K02105]
131824425: myosin regulatory light chain 12B-like [K12757]
131824529: collagen alpha-4(VI) chain-like isoform X1 [K06238]
COL6A5 (131824531): collagen alpha-5(VI) chain [K06238]
COL6A6 (131824532): collagen alpha-6(VI) chain [K06238]
PIK3CB (131824589): phosphatidylinositol 4,5-bisphosphate 3-kinase catalytic subunit beta isoform isoform X1 [K00922; EC 2.7.1.153]
MYLK (131824634): myosin light chain kinase, smooth muscle isoform X1 [K00907; EC 2.7.11.18]
ITGB5 (131824645): integrin beta-5 isoform X1 [K06588]
PAK2 (131824683): serine/threonine-protein kinase PAK 2 isoform X1 [K04410; EC 2.7.11.1]
PIK3CA (131824847): phosphatidylinositol 4,5-bisphosphate 3-kinase catalytic subunit alpha isoform [K00922; EC 2.7.1.153]
GSK3B (131825080): glycogen synthase kinase-3 beta isoform X1 [K03083; EC 2.7.11.26]
COL6A1 (131825485): collagen alpha-1(VI) chain [K06238]
COL6A2 (131825488): collagen alpha-2(VI) chain [K06238]
CAV3 (131825800): caveolin-3 [K12959]
PTK2 (131826363): focal adhesion kinase 1 isoform X1 [K05725; EC 2.7.10.2]
ITGAV (131826998): integrin alpha-V [K06487]
ITGA4 (131827022): integrin alpha-4 isoform X1 [K06483]
ITGA6 (131827091): integrin alpha-6 isoform X1 [K06485]
ITGB6 (131827176): integrin beta-6 isoform X1 [K06589]
COL6A3 (131827294): collagen alpha-3(VI) chain isoform X1 [K06238]
COL4A4 (131827372): collagen alpha-4(IV) chain isoform X1 [K06237]
COL4A3 (131827373): collagen alpha-3(IV) chain isoform X1 [K06237]
FN1 (131827486): fibronectin isoform X1 [K05717]
MAPK8 (131828723): mitogen-activated protein kinase 8 isoform X1 [K04440; EC 2.7.11.24]
VCL (131828809): vinculin isoform X1 [K05700]
PTEN (131828969): phosphatidylinositol 3,4,5-trisphosphate 3-phosphatase and dual-specificity protein phosphatase PTEN isoform X1 [K01110; EC 3.1.3.16, 3.1.3.48, 3.1.3.67]
131828977: phosphatidylinositol-3,4,5-trisphosphate 3-phosphatase and dual-specificity protein phosphatase PTEN [K01110; EC 3.1.3.16, 3.1.3.48, 3.1.3.67]
131828978: phosphatidylinositol-3,4,5-trisphosphate 3-phosphatase and dual-specificity protein phosphatase PTEN [K01110; EC 3.1.3.16, 3.1.3.48, 3.1.3.67]
131829020: phosphatidylinositol-3,4,5-trisphosphate 3-phosphatase and dual-specificity protein phosphatase PTEN [K01110; EC 3.1.3.16, 3.1.3.48, 3.1.3.67]
EGFR (131829150): epidermal growth factor receptor isoform X1 [K04361; EC 2.7.10.1]
LAMB1 (131829232): laminin subunit beta-1 [K05636]
LAMB4 (131829234): laminin subunit beta-4 [K06245]
RELN (131829275): reelin isoform X1 [K06249; EC 3.4.21.-]
HGF (131829310): hepatocyte growth factor isoform X1 [K05460]
EGF (131829316): pro-epidermal growth factor [K04357]
COL1A2 (131829390): collagen alpha-2(I) chain [K06236]
ITGB8 (131829482): integrin beta-8 isoform X1 [K06591]
MET (131829655): hepatocyte growth factor receptor isoform X1 [K05099; EC 2.7.10.1]
CAV1 (131829656): caveolin-1 isoform X1 [K06278]
CAV2 (131829657): caveolin-2 isoform X1 [K12958]
BRAF (131829849): serine/threonine-protein kinase B-raf isoform X1 [K04365; EC 2.7.11.1]
ZYX (131829888): zyxin isoform X1 [K06273]
MYL7 (131830370): myosin regulatory light chain 2, atrial isoform isoform X1 [K12754]
DOCK1 (131830547): dedicator of cytokinesis protein 1 isoform X1 [K13708]
SPP1 (131830732): osteopontin [K06250]
MAPK10 (131831160): mitogen-activated protein kinase 10 isoform X1 [K04440; EC 2.7.11.24]
PDGFC (131831691): platelet-derived growth factor C isoform X1 [K05450]
ITGA2 (131831727): integrin alpha-2 [K06481]
ITGA1 (131831728): integrin alpha-1 isoform X1 [K06480]
PDGFRB (131831763): platelet-derived growth factor receptor beta isoform X1 [K05089; EC 2.7.10.1]
DIAPH1 (131832182): protein diaphanous homolog 1 isoform X1 [K05740]
PIK3R1 (131832309): phosphatidylinositol 3-kinase regulatory subunit alpha isoform X1 [K02649]
THBS4 (131832403): thrombospondin-4 [K04659]
MAPK9 (131832665): mitogen-activated protein kinase 9 isoform X1 [K04440; EC 2.7.11.24]
FLT4 (131832669): vascular endothelial growth factor receptor 3 isoform X1 [K05097; EC 2.7.10.1]
131833155: cell division control protein 42 homolog [K04393]
THBS2 (131833342): thrombospondin-2 [K04659]
LAMA4 (131833489): laminin subunit alpha-4 isoform X1 [K06241]
FYN (131833494): tyrosine-protein kinase Fyn isoform X1 [K05703; EC 2.7.10.2]
LAMA2 (131833812): laminin subunit alpha-2 isoform X1 [K05637]
CCND3 (131833967): G1/S-specific cyclin-D3 isoform X1 [K10152]
COL9A1 (131834157): collagen alpha-1(IX) chain isoform X1 [K08131]
TNXB (131834319): tenascin-X isoform X1 [K06252]
MYLK4 (131834448): myosin light chain kinase family member 4 isoform X1 [K00907; EC 2.7.11.18]
BIRC3 (131834540): baculoviral IAP repeat-containing protein 3 [K16060]
BIRC2 (131834551): baculoviral IAP repeat-containing protein 2 [K16060]
VEGFA (131834629): vascular endothelial growth factor A, long form [K05448]
PDGFD (131834784): platelet-derived growth factor D isoform X1 [K05450]
RASGRF1 (131835485): ras-specific guanine nucleotide-releasing factor 1 isoform X1 [K04349]
IGF1R (131835676): insulin-like growth factor 1 receptor [K05087; EC 2.7.10.1]
TLN2 (131835890): talin-2 isoform X1 [K06271]
MAP2K1 (131835957): dual specificity mitogen-activated protein kinase kinase 1 isoform X1 [K04368; EC 2.7.12.2]
ITGA11 (131835979): integrin alpha-11 [K06587]
THBS1 (131836095): thrombospondin-1 [K16857]
PAK6 (131836104): serine/threonine-protein kinase PAK 6 [K05735; EC 2.7.11.1]
SHC4 (131836254): SHC-transforming protein 4 [K17449]
ARHGAP5 (131836447): rho GTPase-activating protein 5 isoform X1 [K13709]
SOS2 (131836536): son of sevenless homolog 2 isoform X1 [K03099]
ACTN1 (131836725): alpha-actinin-1 isoform X1 [K05699]
PGF (131836866): placenta growth factor isoform X1 [K16859]
AKT1 (131837056): RAC-alpha serine/threonine-protein kinase [K04456; EC 2.7.11.1]
ITGA8 (131838241): integrin alpha-8 [K06584]
ITGB1 (131838306): integrin beta-1 [K05719]
CCND2 (131838412): G1/S-specific cyclin-D2 [K10151]
VWF (131838428): von Willebrand factor [K03900]
ITGA7 (131838635): integrin alpha-7 isoform X1 [K06583]
ITGA5 (131838659): integrin alpha-5 isoform X1 [K06484]
ITGB7 (131838703): integrin beta-7 isoform X1 [K06590]
EMP1 (131839015): epithelial membrane protein 1 [K26255]
RAP1B (131839131): ras-related protein Rap-1b [K07836]
PPP1R12A (131839209): protein phosphatase 1 regulatory subunit 12A isoform X1 [K06270]
IGF1 (131839335): insulin-like growth factor I isoform X1 [K05459]
RAC2 (131839444): ras-related C3 botulinum toxin substrate 2 isoform X1 [K07860]
PDGFB (131839489): platelet-derived growth factor subunit B isoform X1 [K17386]
PARVB (131839595): beta-parvin isoform X1 [K06275]
PARVG (131839597): gamma-parvin isoform X1 [K06275]
COL2A1 (131839774): collagen alpha-1(II) chain [K19719]
PAK1 (131840354): serine/threonine-protein kinase PAK 1 [K04409; EC 2.7.11.1]
SOS1 (131840500): son of sevenless homolog 1 isoform X1 [K03099]
PPP1CB (131840593): serine/threonine-protein phosphatase PP1-beta catalytic subunit [K06269; EC 3.1.3.16]

[Compounds on the reference map, across all species]
1-Phosphatidyl-D-myo-inositol 4,5-bisphosphate; Phosphatidylinositol-3,4,5-trisphosphate

[Related pathways]
MAPK signaling pathway; Cytokine-cytokine receptor interaction; Phosphatidylinositol signaling system; Cell cycle; PI3K-Akt signaling pathway; Wnt signaling pathway; ECM-receptor interaction; Regulation of actin cytoskeleton
